# Lysine degradation - Apium graveolens (celery)
KEGG pathway agrv00310
Organism: Apium graveolens (celery) (Eukaryotes > Plants > Eudicots > Parsley family)
Genes are placed on KEGG's reference pathway by orthology. The organism may not use every step.
Only part of this genome's gene assignments is listed here.
Class: Metabolism > Amino acid metabolism

## Reactions
- Crotonoyl-CoA => (S)-3-Hydroxybutanoyl-CoA. (S)-3-Hydroxybutanoyl-CoA <=> Crotonoyl-CoA + H2O (R03026, EC 4.2.1.17). Catalysed by enoyl-CoA hydratase: 141678146.
- L-Lysine => N6-(L-1,3-Dicarboxypropyl)-L-lysine. N6-(L-1,3-Dicarboxypropyl)-L-lysine + NADP+ + H2O <=> L-Lysine + 2-Oxoglutarate + NADPH + H+ (R00716, EC 1.5.1.8). Catalysed by alpha-aminoadipic semialdehyde synthase: 141689071.
- N6-(L-1,3-Dicarboxypropyl)-L-lysine <=> L-2-Aminoadipate 6-semialdehyde. N6-(L-1,3-Dicarboxypropyl)-L-lysine + NAD+ + H2O <=> L-Glutamate + L-2-Aminoadipate 6-semialdehyde + NADH + H+ (R02313, EC 1.5.1.9). Catalysed by alpha-aminoadipic semialdehyde synthase: 141689071.
- L-2-Aminoadipate 6-semialdehyde => L-2-Aminoadipate. L-2-Aminoadipate 6-semialdehyde + NAD+ + H2O <=> L-2-Aminoadipate + NADH + H+ (R03102, EC 1.2.1.31). Catalysed by aldehyde dehydrogenase family 7 member A1: 141683373.
- L-2-Aminoadipate 6-semialdehyde => L-2-Aminoadipate. L-2-Aminoadipate 6-semialdehyde + NADP+ + H2O <=> L-2-Aminoadipate + NADPH + H+ (R03103, EC 1.2.1.31). Catalysed by aldehyde dehydrogenase family 7 member A1: 141683373.
- L-Pipecolate => (S)-2,3,4,5-Tetrahydropyridine-2-carboxylate. L-Pipecolate + Oxygen <=> (S)-2,3,4,5-Tetrahydropyridine-2-carboxylate + Hydrogen peroxide (R02204, EC 1.5.3.7). Catalysed by sarcosine oxidase / L-pipecolate oxidase: 141687531.
- Protein lysine => Protein N6-methyl-L-lysine. Protein lysine + S-Adenosyl-L-methionine <=> Protein N6-methyl-L-lysine + S-Adenosyl-L-homocysteine (R03875, EC 2.1.1.354, 2.1.1.355, 2.1.1.356, 2.1.1.357, 2.1.1.369, 2.1.1.60). Catalysed by [histone H3]-lysine9 N-trimethyltransferase EHMT: 141676871, 141677059, 141701256, 141720823; [histone H3]-lysine4/36 N-trimethyltransferase SMYD: 141720327; [histone H3]-lysine27 N-trimethyltransferase EZH2: 141683902; [histone H3]-lysine36 N-dimethyltransferase SETMAR: 141711949; calmodulin-lysine N-methyltransferase: 141684866; [histone H3]-lysine27 N-methyltransferase: 141664452, 141702016.
- Protein N6-methyl-L-lysine => Protein N6,N6-dimethyl-L-lysine. S-Adenosyl-L-methionine + Protein N6-methyl-L-lysine <=> S-Adenosyl-L-homocysteine + Protein N6,N6-dimethyl-L-lysine (R04866, EC 2.1.1.354, 2.1.1.355, 2.1.1.356, 2.1.1.357, 2.1.1.60). Catalysed by [histone H3]-lysine9 N-trimethyltransferase EHMT: 141676871, 141677059, 141701256, 141720823; [histone H3]-lysine4/36 N-trimethyltransferase SMYD: 141720327; [histone H3]-lysine27 N-trimethyltransferase EZH2: 141683902; [histone H3]-lysine36 N-dimethyltransferase SETMAR: 141711949; calmodulin-lysine N-methyltransferase: 141684866.
- Protein N6,N6-dimethyl-L-lysine => Protein N6,N6,N6-trimethyl-L-lysine. S-Adenosyl-L-methionine + Protein N6,N6-dimethyl-L-lysine <=> S-Adenosyl-L-homocysteine + Protein N6,N6,N6-trimethyl-L-lysine (R04867, EC 2.1.1.354, 2.1.1.355, 2.1.1.356, 2.1.1.60). Catalysed by [histone H3]-lysine9 N-trimethyltransferase EHMT: 141676871, 141677059, 141701256, 141720823; [histone H3]-lysine4/36 N-trimethyltransferase SMYD: 141720327; [histone H3]-lysine27 N-trimethyltransferase EZH2: 141683902; calmodulin-lysine N-methyltransferase: 141684866.
- 4-Trimethylammoniobutanal => 4-Trimethylammoniobutanoate. 4-Trimethylammoniobutanal + NAD+ + H2O <=> 4-Trimethylammoniobutanoate + NADH + H+ (R03283, EC 1.2.1.3). Catalysed by aldehyde dehydrogenase (NAD+): 141667324; aldehyde dehydrogenase family 7 member A1: 141683373.
